A KEGG organism pathway
Organism: Austrofundulus limnaeus (annual killifish) (Eukaryotes > Animals > Fishes > other Teleostei)
Projected from a reference pathway through KEGG orthologs, so not all of it need apply to this organism.

Reaction sequence 1:
1. 1-Phosphatidyl-D-myo-inositol => (GlcNAc)1 (Ino-P)1. UDP-N-acetyl-D-glucosamine + 1-Phosphatidyl-D-myo-inositol <=> UDP + G00143 (R05916, EC 2.4.1.198). Catalysed by phosphatidylinositol N-acetylglucosaminyltransferase subunit A: piga (106523946); phosphatidylinositol N-acetylglucosaminyltransferase subunit H: pigh (106511662); phosphatidylinositol N-acetylglucosaminyltransferase subunit C: pigc (106537364); phosphatidylinositol N-acetylglucosaminyltransferase subunit Q: 106511642; phosphatidylinositol N-acetylglucosaminyltransferase subunit P: pigp (106517439); dolichol phosphate-mannose biosynthesis regulatory protein: dpm2 (106531682); phosphatidylinositol N-acetylglucosaminyltransferase subunit Y: pigy (106536287).
2. (GlcNAc)1 (Ino-P)1 => (GlcN)1 (Ino-P)1. G00143 + H2O <=> G00144 + Acetate (R05917, EC 3.5.1.89). Catalysed by N-acetylglucosaminylphosphatidylinositol deacetylase: pigl (106525396).
3. (GlcN)1 (Ino-P)1 => (GlcN)1 (Ino(acyl)-P)1. G00144 + Palmitoyl-CoA <=> G00145 + CoA (R05918, EC 2.3.-.-). Catalysed by glucosaminylphosphatidylinositol acyltransferase: pigw (106525411).
4. (GlcN)1 (Ino(acyl)-P)1 => (GlcN)1 (Ino(acyl)-P)1 (Man)1. Dolichyl phosphate D-mannose + G00145 <=> Dolichyl phosphate + G00146 (R05919, EC 2.4.1.-). Catalysed by GPI mannosyltransferase 1 subunit M: pigm (106533676); GPI mannosyltransferase 1 subunit X: pigx (106511266).
5. (GlcN)1 (Ino(acyl)-P)1 (Man)1 <=> (GlcN)1 (Ino(acyl)-P)1 (Man)2. G00146 + Dolichyl phosphate D-mannose <=> G13128 + Dolichyl phosphate (R12350, EC 2.4.1.-). Catalysed by GPI mannosyltransferase 2: pigv (106524150).
6. (GlcN)1 (Ino(acyl)-P)1 (Man)2 <=> (GlcN)1 (Ino(acyl)-P)1 (Man)2 (EtN)1 (P)1. G13128 + Phosphatidylethanolamine <=> G00148 + 1,2-Diacyl-sn-glycerol (R12351, EC 2.7.-.-). Catalysed by GPI ethanolamine phosphate transferase 1: pign (106517557).
7. (GlcN)1 (Ino(acyl)-P)1 (Man)2 (EtN)1 (P)1 => (GlcN)1 (Ino(acyl)-P)1 (Man)3 (EtN)1 (P)1. Dolichyl phosphate D-mannose + G00148 <=> Dolichyl phosphate + G00149 (R05922, EC 2.4.1.-). Catalysed by GPI mannosyltransferase 3: pigb (106531869).
8. (GlcN)1 (Ino(acyl)-P)1 (Man)3 (EtN)1 (P)1 => (GlcN)1 (Ino(acyl)-P)1 (Man)3 (EtN)2 (P)2. Phosphatidylethanolamine + G00149 <=> 1,2-Diacyl-sn-glycerol + G13044 (R08107, EC 2.7.-.-). Catalysed by GPI ethanolamine phosphate transferase 2/3 subunit F: pigf (106516554); GPI ethanolamine phosphate transferase 3 subunit O: pigo (106513580).
9. (GlcN)1 (Ino(acyl)-P)1 (Man)3 (EtN)2 (P)2 => (GlcN)1 (Ino(acyl)-P)1 (Man)3 (EtN)3 (P)3. Phosphatidylethanolamine + G13044 <=> 1,2-Diacyl-sn-glycerol + G13152 (R12702, EC 2.7.-.-). Catalysed by GPI ethanolamine phosphate transferase 2/3 subunit F: pigf; ethanolamine phosphate transferase 2 subunit G: pigg (106518956).

Reaction sequence 2 (genes listed for only part of it):
1. C22970 => C22971. C22970 + H2O <=> C22971 + Hexadecanoic acid (R13398, EC 3.-.-.-). Catalysed by GPI inositol-deacylase: pgap1 (106524131).
2. C22971 => C22963. C22971 + H2O <=> C22963 + Ethanolamine phosphate (R13399, EC 3.1.-.-). Catalysed by ethanolamine phosphate phosphodiesterase: 106512663, mppe1 (106520733).
3. C22963 => C22964. C22963 + H2O <=> C22964 + Unsaturated fatty acid (R13394, EC 3.1.1.-). Catalysed by post-GPI attachment to proteins factor 3: pgap3 (106521402).
4. C22964 => C22965. Reaction R13396. No gene is listed for this step.

Further reactions:
  (GlcN)1 (Ino(acyl)-P)1 (Man)4 (EtN)1 (P)1 + Phosphatidylethanolamine => (GlcN)1 (Ino(acyl)-P)1 (Man)4 (EtN)2 (P)2. Phosphatidylethanolamine + G00140 <=> 1,2-Diacyl-sn-glycerol + G00141 (R05923, EC 2.7.-.-). Catalysed by GPI ethanolamine phosphate transferase 2/3 subunit F: pigf; GPI ethanolamine phosphate transferase 3 subunit O: pigo.
  (GlcN)1 (Ino(acyl)-P)1 (Man)4 (EtN)2 (P)2 + Phosphatidylethanolamine => (GlcN)1 (Ino(acyl)-P)1 (Man)4 (EtN)3 (P)3. Phosphatidylethanolamine + G00141 <=> 1,2-Diacyl-sn-glycerol + G00151 (R05924, EC 2.7.-.-). Catalysed by GPI ethanolamine phosphate transferase 2/3 subunit F: pigf; ethanolamine phosphate transferase 2 subunit G: pigg.
  C22972 => Hexadecanoic acid + C22966. C22972 + H2O <=> C22966 + Hexadecanoic acid (R12687, EC 3.-.-.-). Catalysed by GPI inositol-deacylase: pgap1.
  C22966 => C22967. C22966 + H2O <=> C22967 + Unsaturated fatty acid (R13395, EC 3.1.1.-). Catalysed by post-GPI attachment to proteins factor 3: pgap3.
  (GlcN)1 (Man)3 (EtN)2 (P)2 (protein)1 (Ino-P)1 => (GalNAc)1 (GlcN)1 (Man)3 (EtN)2 (P)2 (protein)1 (Ino-P)1. UDP-N-acetyl-D-galactosamine + G13046 <=> UDP + G13350 (R13390). Catalysed by post-GPI attachment to proteins factor 4: pgap4 (106511213).
  (GalNAc)1 (GlcN)1 (Man)3 (EtN)2 (P)2 (protein)1 (Ino-P)1 => (Gal)1 (GalNAc)1 (GlcN)1 (Man)3 (EtN)2 (P)2 (protein)1 (Ino-P)1. UDP-D-galactose + G13350 <=> UDP + G13351 (R13391, EC 2.4.1.62). Catalysed by ganglioside galactosyltransferase: b3galt4 (106522851).

Other genes on the map:
  gpaa1 (106532585): GPI-anchor transamidase subunit GAA1 [K05289]
  pigk (106520773): GPI-anchor transamidase subunit K [K05290]
  pigs (106514089): GPI-anchor transamidase subunit S [K05291]
  pigt (106522676): GPI-anchor transamidase subunit T [K05292]
  pigu (106534338): GPI-anchor transamidase subunit U [K05293]

This pathway is Glycosylphosphatidylinositol (GPI)-anchor biosynthesis - Austrofundulus limnaeus (annual killifish).
KEGG pathway alim00563
Class: Metabolism > Glycan biosynthesis and metabolism

Modules complete in this genome:
  GPI-anchor biosynthesis, core oligosaccharide (M00065)
  GPI-anchor remodeling (M00983)
